Organism: Manihot esculenta. Proteins placed by automatic annotation (unreviewed entries).

Sub-pathway: (S)-lactate from pyruvate
Step 1 of 1: L-lactate dehydrogenase (EC 1.1.1.27). Genes: MANES_02G038200v8 (A0A2C9WAN2), MANES_01G079100v8 (A0A2C9WIP3)
  (S)-lactate + NAD(+) = pyruvate + NADH + H(+) [RHEA:23444]

Pathway: pyruvate fermentation to lactate (fermentation) in Manihot esculenta.
